# Nicotinate and nicotinamide metabolism - Frankia casuarinae
KEGG pathway fra00760
Organism: Frankia casuarinae (Prokaryotes > Bacteria > Actinomycetota > Frankia)
Projected from a reference pathway through KEGG orthologs, so not all of it need apply to this organism.
Class: Metabolism > Metabolism of cofactors and vitamins

## NAD biosynthesis, aspartate => quinolinate => NAD (module M00115, complete in this genome)
(1) L-Aspartate => Iminoaspartate. L-Aspartate + Oxygen <=> Iminoaspartate + Hydrogen peroxide (R00481, EC 1.4.3.16). Catalysed by L-aspartate oxidase: Francci3_4377.
(2) Iminoaspartate => Quinolinate. Quinolinate + 2 H2O + Orthophosphate <=> Iminoaspartate + Glycerone phosphate (R04292, EC 2.5.1.72). Catalysed by quinolinate synthase: Francci3_3122.
(3) Quinolinate => Nicotinate D-ribonucleotide. Nicotinate D-ribonucleotide + Diphosphate + CO2 <=> Quinolinate + 5-Phospho-alpha-D-ribose 1-diphosphate (R03348, EC 2.4.2.19). Catalysed by nicotinate-nucleotide pyrophosphorylase (carboxylating): Francci3_4378.
(4) Nicotinate D-ribonucleotide <=> Deamino-NAD+. ATP + Nicotinate D-ribonucleotide <=> Diphosphate + Deamino-NAD+ (R03005, EC 2.7.7.18). Catalysed by nicotinate-nucleotide adenylyltransferase: Francci3_1232.
(5) Deamino-NAD+ => NAD+. ATP + Deamino-NAD+ + L-Glutamine + H2O <=> AMP + Diphosphate + NAD+ + L-Glutamate (R00257, EC 6.3.5.1). Catalysed by NAD+ synthase (glutamine-hydrolysing): Francci3_3146.

## Further reactions
  Nicotinate D-ribonucleotide <=> Nicotinate. Nicotinate D-ribonucleotide + Diphosphate + ADP + Orthophosphate <=> Nicotinate + 5-Phospho-alpha-D-ribose 1-diphosphate + ATP + H2O + H+ (R01724, EC 6.3.4.21). Catalysed by nicotinate phosphoribosyltransferase: Francci3_0860.
  Nicotinate D-ribonucleotide => Nicotinate D-ribonucleoside. Nicotinate D-ribonucleotide + H2O <=> Nicotinate D-ribonucleoside + Orthophosphate (R03346, EC 3.1.3.5). Catalysed by 5'-nucleotidase: Francci3_3889.
  Nicotinate D-ribonucleoside <=> Nicotinate. Nicotinate D-ribonucleoside + Orthophosphate <=> Nicotinate + alpha-D-Ribose 1-phosphate + H+ (R02295, EC 2.4.2.1). Catalysed by purine-nucleoside phosphorylase: Francci3_0691.
  Nicotinamide => Nicotinate. Nicotinamide + H2O <=> Nicotinate + Ammonia (R01268, EC 3.5.1.19). Catalysed by nicotinamidase/pyrazinamidase: Francci3_1355.
  Nicotinamide D-ribonucleotide <=> NAD+. ATP + Nicotinamide D-ribonucleotide <=> Diphosphate + NAD+ (R00137, EC 2.7.7.18). Catalysed by nicotinate-nucleotide adenylyltransferase: Francci3_1232.
  NAD+ => NADP+. ATP + NAD+ <=> ADP + NADP+ (R00104, EC 2.7.1.23). Catalysed by NAD+ kinase: Francci3_3159.
  NAD+ <=> NADP+. NADPH + NAD+ <=> NADP+ + NADH (R00112, EC 1.6.1.1). Catalysed by NAD(P) transhydrogenase: Francci3_3883.
  NAD+ <=> NADP+. NADPH + NAD+ + H+ <=> NADP+ + NADH + H+ (R13176, EC 7.1.1.1). Catalysed by proton-translocating NAD(P)+ transhydrogenase subunit alpha: Francci3_2947, Francci3_2946; proton-translocating NAD(P)+ transhydrogenase subunit beta: Francci3_2948.
  Nicotinamide D-ribonucleotide => Nicotinamide-beta-riboside. Nicotinamide D-ribonucleotide + H2O <=> Nicotinamide-beta-riboside + Orthophosphate (R02323, EC 3.1.3.5). Catalysed by 5'-nucleotidase: Francci3_3889.
  Nicotinamide-beta-riboside <=> Nicotinamide. Nicotinamide-beta-riboside + Orthophosphate <=> Nicotinamide + alpha-D-Ribose 1-phosphate (R02294, EC 2.4.2.1). Catalysed by purine-nucleoside phosphorylase: Francci3_0691.

## Modules complete in this genome
  NAD biosynthesis, aspartate => quinolinate => NAD (M00115)
